AGORA2 Raoultella planticola ATCC 33531: Purine catabolism
Organism: Raoultella planticola ATCC 33531
17 reactions and 18 genes.

1. 5aizc decarboxylase, EC 4.1.1.21
   5-amino-1-(5-phospho-D-ribosyl)imidazole-4-carboxylate + H+ -> 5-amino-1-(5-phospho-D-ribosyl)imidazole + CO2  (cytosol)
   Genes: (g.242501.CDS.3952 and g.242501.CDS.4677) or g.242501.CDS.3952 or g.242501.CDS.4677
   MetaNetX MNXR81638

2. Adenosine Deaminase, EC 3.5.4.4
   Adenosine + H2O + H+ -> Inosine + Ammonium  (cytosol)
   Genes: g.242501.CDS.3724
   Rhea 24411; KEGG R01560; MetaNetX MNXR95432

3. Purine-Nucleoside Phosphorylase (Inosine), EC 2.4.2.1, 2.4.2.15
   Inosine + phosphate <-> Hypoxanthine + alpha-D-Ribose 1-phosphate  (cytosol)
   Genes: g.242501.CDS.4262 or g.242501.CDS.280
   Rhea 27649; KEGG R01863; MetaNetX MNXR103347

4. Purine-Nucleoside Phosphorylase (Deoxyinosine), EC 2.4.2.1, 2.4.2.4
   Deoxyinosine + phosphate <-> 2-Deoxy-D-ribose 1-phosphate + Hypoxanthine  (cytosol)
   Genes: g.242501.CDS.4262 or g.242501.CDS.280
   Rhea 27753; KEGG R02748; MetaNetX MNXR103348

5. Purine-Nucleoside Phosphorylase (Deoxyadenosine), EC 2.4.2.1
   2-deoxyadenosine + phosphate <-> 2-Deoxy-D-ribose 1-phosphate + Adenine  (cytosol)
   Genes: g.242501.CDS.4262 or g.242501.CDS.280
   Rhea 27745; KEGG R02557; MetaNetX MNXR103344

6. Purine-Nucleoside Phosphorylase (Deoxyguanosine), EC 2.4.2.1, 2.4.2.4
   Deoxyguanosine + phosphate <-> 2-Deoxy-D-ribose 1-phosphate + Guanine  (cytosol)
   Genes: g.242501.CDS.4262 or g.242501.CDS.280
   Rhea 27741; KEGG R01969; MetaNetX MNXR103346

7. Guanine Deaminase, EC 3.5.4.3
   Guanine + H2O + H+ -> Ammonium + Xanthine  (cytosol)
   Genes: g.242501.CDS.4208 or g.242501.CDS.3724
   Rhea 14668; KEGG R01676; MetaNetX MNXR100464

8. xanthine phosphoribosyltransferase, EC 2.4.2.22, 2.4.2.8
   5-Phospho-alpha-D-ribose 1-diphosphate + Xanthine -> Diphosphate + Xanthosine 5-phosphate  (cytosol)
   Genes: g.242501.CDS.730 or g.242501.CDS.5116
   KEGG R02142; MetaNetX MNXR105243

9. Xanthine:NAD+ Oxidoreductase, EC 1.17.1.4
   H2O + NAD+ + Xanthine -> H+ + NADH + Urate  (cytosol)
   Genes: unknown gene and g.242501.CDS.3589 and g.242501.CDS.3892
   MetaNetX MNXR5348

10. Purine-Nucleoside Phosphorylase (Guanosine), EC 2.4.2.1, 2.4.2.15
   Guanosine + phosphate <-> Guanine + alpha-D-Ribose 1-phosphate  (cytosol)
   Genes: g.242501.CDS.4262 or g.242501.CDS.280
   Rhea 13236; KEGG R02147; MetaNetX MNXR103345

11. adenosine hydrolase, EC 3.2.2.8
   Adenosine + H2O -> Adenine + D-ribose  (cytosol)
   Genes: (g.242501.CDS.5112 or g.242501.CDS.3174 or g.242501.CDS.167) or g.242501.CDS.2505
   MetaNetX MNXR68287

12. allantoinase, EC 3.5.2.5
   Allantoin + H2O -> allantoate + H+  (cytosol)
   Genes: g.242501.CDS.4773
   MetaNetX MNXR81659

13. allantoate amidinohydrolase decarboxylating, EC 3.5.3.9
   allantoate + H2O + 2 H+ -> CO2 + Ammonium + Ureidoglycine  (cytosol)
   Genes: g.242501.CDS.4444
   MetaNetX MNXR81780

14. Ureidoglycine aminohydrolase, EC 3.5.3.26
   H2O + Ureidoglycine <-> Ammonium + (-)-Ureidoglycolate  (cytosol)
   Genes: g.242501.CDS.4444
   MetaNetX MNXR84385

15. ureidoglycolate dehydrogenase, EC 1.1.1.154
   NAD+ + (-)-Ureidoglycolate -> H+ + NADH + Oxalureate  (cytosol)
   Genes: g.242501.CDS.4516 or g.242501.CDS.4516
   MetaNetX MNXR5296

16. (S)-urdglyc[c]:nad[c]P+ oxidoreductase, EC 1.1.1.154
   NADP+ + (-)-Ureidoglycolate <-> H+ + NADPH + Oxalureate  (cytosol)
   Genes: g.242501.CDS.4516 or g.242501.CDS.4516
   MetaNetX MNXR6856

17. 5-Nucleotidase (IMP), EC 3.1.3.5, 3.1.3.99
   H2O + IMP -> Inosine + phosphate  (cytosol)
   Genes: g.242501.CDS.5207
   Rhea 27721; KEGG R01126; MetaNetX MNXR102030